Aminosugar metabolism in Lactobacillus ruminis ERR2221165
Subsystem of AGORA2 Lactobacillus ruminis ERR2221165, a genome-scale metabolic model of Lactobacillus ruminis ERR2221165, version 2.01. It holds 12 reactions and 12 genes.
Reactions are grouped by the subsystem they have in other AGORA2 strains.

reaction | equation | compartment | EC | gene rule | PMID
AGDC: N-Acetylglucosamine-6-Phosphate Deacetylase | N-acetyl-D-glucosamine 6-phosphate(2-) + H2O => Acetate + D-Glucosamine 6-phosphate | cytoplasm | 3.5.1.25 | ERR2221165.contigs.RAST.CDS.714 | -
G6PDA: Glucosamine-6-Phosphate Deaminase | D-Glucosamine 6-phosphate + H2O => D-Fructose 6-phosphate + Ammonium | cytoplasm | 3.5.99.6 | ERR2221165.contigs.RAST.CDS.14 | -
GF6PTA: Glutamine-Fructose-6-Phosphate Transaminase | D-Fructose 6-phosphate + L-glutamine => D-Glucosamine 6-phosphate + L-glutamate | cytoplasm | 2.6.1.16 | ERR2221165.contigs.RAST.CDS.269 | -
AHEXASE3: Hexosaminidase | N,N-diacetylchitobiose + H2O <=> 2 N-acetyl-D-glucosamine | cytoplasm | 3.2.1.52 | ERR2221165.contigs.RAST.CDS.128 | -
UAGDP: UDP-N-Acetylglucosamine Diphosphorylase | N-Acetyl-D-glucosamine 1-phosphate + H+ + UTP => Diphosphate + UDP-N-acetyl-alpha-D-glucosamine(2-) | cytoplasm | 2.7.7.23 | ERR2221165.contigs.RAST.CDS.1091 and ERR2221165.contigs.RAST.CDS.1091 | -
UAG2E: UDP-N-acetylglucosamine 2-epimerase | UDP-N-acetyl-alpha-D-glucosamine(2-) <=> UDP-N-acetyl-D-mannosamine | cytoplasm | 5.1.3.14 | ERR2221165.contigs.RAST.CDS.1773 | -
UACMAMAT: beta-1,4-N-acetylmannosaminyltransferase | UDP-N-acetyl-D-mannosamine + Undecaprenyl diphospho N-acetyl-glucosamine <=> N-Acetyl-beta-D-mannosaminyl-1,4-N-acetyl-D- glucosaminyldiphosphoundecaprenol + H+ + UDP | cytoplasm | 2.4.1.187 | ERR2221165.contigs.RAST.CDS.711 | -
UAG2EMA: UDP-N-acetyl-D-glucosamine 2-epimerase (Hydrolysis) | H2O + UDP-N-acetyl-alpha-D-glucosamine(2-) <=> N-acetyl-D-mannosamine + H+ + UDP | cytoplasm | 3.2.1.183, 5.1.3.14, 5.1.3.7 | ERR2221165.contigs.RAST.CDS.1773 | -
AMANK: N-Acetyl-D-Mannosamine Kinase | N-acetyl-D-mannosamine + ATP => N-acetyl-D-mannosamine 6-phosphate(2-) + ADP + H+ | cytoplasm | 2.7.1.60 | ERR2221165.contigs.RAST.CDS.766 | -
UAG4E: UDP-N-Acetylglucosamine 4-Epimerase | UDP-N-acetyl-alpha-D-glucosamine(2-) <=> UDP-N-acetyl-D-galactosamine(2-) | cytoplasm | 5.1.3.7 | ERR2221165.contigs.RAST.CDS.417 | -
UAGCVT_r: UDP-N-acetylglucosamine 1-carboxyvinyltransferase (EC 2.5.1.7) | Phosphoenolpyruvate + UDP-N-acetyl-alpha-D-glucosamine(2-) <=> phosphate + UDP-N-acetyl-3-O-(1-carboxyvinyl)-D-glucosamine | cytoplasm | 2.5.1.7 | ERR2221165.contigs.RAST.CDS.899 or ERR2221165.contigs.RAST.CDS.1064 | -
UDPGALM: UDPgalactopyranose mutase | UDP-D-galactose(2-) => UDP-D-galacto-1,4-furanose | cytoplasm | 5.4.99.9 | ERR2221165.contigs.RAST.CDS.366 | -

Genes: ERR2221165.contigs.RAST.CDS.714, ERR2221165.contigs.RAST.CDS.128, ERR2221165.contigs.RAST.CDS.766, ERR2221165.contigs.RAST.CDS.14, ERR2221165.contigs.RAST.CDS.269, ERR2221165.contigs.RAST.CDS.711, ERR2221165.contigs.RAST.CDS.1773, ERR2221165.contigs.RAST.CDS.417, ERR2221165.contigs.RAST.CDS.899, ERR2221165.contigs.RAST.CDS.1064, ERR2221165.contigs.RAST.CDS.1091, ERR2221165.contigs.RAST.CDS.366